Peroxisome - Auricularia subglabra
KEGG pathway adl04146
Organism: Auricularia subglabra (Eukaryotes > Fungi > Basidiomycetes > Agaricomycetes)
Genes are placed on KEGG's reference pathway by orthology. The organism may not use every step.
Class: Cellular Processes > Transport and catabolism

Peroxisomes are essential organelles that play a key role in redox signalling and lipid homeostasis. They contribute to many crucial metabolic processes such as fatty acid oxidation, biosynthesis of ether lipids and free radical detoxification. The biogenesis of peroxisomes starts with the early peroxins PEX3, PEX16 and PEX19 and proceeds via several steps. The import of membrane proteins into peroxisomes needs PEX19 for recognition, targeting and insertion via docking at PEX3. Matrix proteins in the cytosol are recognized by peroxisomal targeting signals (PTS) and transported to the docking complex at the peroxisomal membrane. Peroxisomes' deficiencies lead to severe and often fatal inherited peroxisomal disorders (PD). PDs are usually classified in two groups. The first group is disorders of peroxisome biogenesis which include Zellweger syndrome, and the second group is single peroxisomal enzyme deficiencies.

## Interactions and regulation (reference wiring, genes placed by orthology)
* AURDEDRAFT_186988 [PEX1] is linked to AURDEDRAFT_53774 [PEX6] (relation type not given).
* AURDEDRAFT_93438 [PEX7] is linked to AURDEDRAFT_111141 [PEX5]/AURDEDRAFT_175614 [PEX5] (relation type not given).
* AURDEDRAFT_111141 [PEX5]/AURDEDRAFT_175614 [PEX5] is linked to AURDEDRAFT_78799 [PEX14] (relation type not given).
* AURDEDRAFT_114805 [PEX13] is linked to AURDEDRAFT_78799 [PEX14] (relation type not given).

## Genes
* AURDEDRAFT_109856: peroxisome membrane protein [K13335]
* AURDEDRAFT_115214: Peroxin-3 [K13336]
* AURDEDRAFT_156369: Pex19 protein [K13337]
* AURDEDRAFT_186988: AAA-domain-containing protein [K13338; EC 3.6.4.-]
* AURDEDRAFT_53774: AAA-domain-containing protein [K13339; EC 3.6.4.-]
* AURDEDRAFT_93438: WD40 repeat-like protein [K13341]
* AURDEDRAFT_111141: TPR-like protein [K13342]
* AURDEDRAFT_175614: TPR-like protein [K13342]
* AURDEDRAFT_78799: hypothetical protein [K13343]
* AURDEDRAFT_114805: hypothetical protein [K13344]
* AURDEDRAFT_52475: hypothetical protein [K13345]
* AURDEDRAFT_147853: hypothetical protein [K13346; EC 2.3.2.27]
* AURDEDRAFT_80238: hypothetical protein [K06664; EC 2.3.2.27, 2.3.2.36]
* AURDEDRAFT_78349: hypothetical protein [K13348]
* AURDEDRAFT_109796: peroxisomal membrane protein 4 [K13350]
* AURDEDRAFT_111604: peroxisomal biogenesis factor 11 [K13352]
* AURDEDRAFT_57443: mitochondrial carrier [K13354]
* AURDEDRAFT_71492: CoA-transferase family III [K01796; EC 5.1.99.4]
* AURDEDRAFT_71548: CoA-transferase family III [K01796; EC 5.1.99.4]
* AURDEDRAFT_126490: acyl-CoA dehydrogenase NM domain-like protein [K00232; EC 1.3.3.6]
* AURDEDRAFT_142427: acyl-CoA oxidase [K00232; EC 1.3.3.6]
* AURDEDRAFT_92585: acyl-CoA oxidase [K00232; EC 1.3.3.6]
* AURDEDRAFT_99960: hypothetical protein [K00232; EC 1.3.3.6]
* AURDEDRAFT_109665: thiolase-like protein [K08764; EC 2.3.1.176]
* AURDEDRAFT_109803: putative 3-ketoacyl-CoA thiolase B [K07513; EC 2.3.1.16]
* AURDEDRAFT_110204: acetyl-CoA acetyl transferase [K07513; EC 2.3.1.16]
* AURDEDRAFT_114070: 3-ketoacyl-CoA thiolase [K07513; EC 2.3.1.16]
* AURDEDRAFT_112734: 2,4-dienoyl-CoA reductase [K13237; EC 1.3.1.124]
* AURDEDRAFT_143539: ClpP/crotonase [K12663; EC 5.3.3.21]
* AURDEDRAFT_109693: adrenoleukodystrophy protein [K15628; EC 7.6.2.4]
* AURDEDRAFT_110247: hypothetical protein [K15628; EC 7.6.2.4]
* AURDEDRAFT_114385: long-chain-fatty-acid-CoA ligase [K01897; EC 6.2.1.3]
* AURDEDRAFT_114490: long-chain-fatty-acid-CoA-ligase [K01897; EC 6.2.1.3]
* AURDEDRAFT_133762: acetyl-CoA synthetase-like protein [K01897; EC 6.2.1.3]
* AURDEDRAFT_113340: hypothetical protein [K03426; EC 3.6.1.22]
* AURDEDRAFT_88728: hypothetical protein [K03426; EC 3.6.1.22]
* AURDEDRAFT_111914: acyltransferase ChoActase/COT/CPT [K00624; EC 2.3.1.7]
* AURDEDRAFT_115573: acyltransferase ChoActase/COT/CPT [K00624; EC 2.3.1.7]
* AURDEDRAFT_87024: acyltransferase ChoActase/COT/CPT [K00624; EC 2.3.1.7]
* AURDEDRAFT_113262: PLP-dependent transferase [K00830; EC 2.6.1.44, 2.6.1.45, 2.6.1.51]
* AURDEDRAFT_115921: nucleotide-binding domain-containing protein [K00273; EC 1.4.3.3]
* AURDEDRAFT_161209: FAD dependent oxidoreductase [K00273; EC 1.4.3.3]
* AURDEDRAFT_184116: D-amino-acid oxidase [K00273; EC 1.4.3.3]
* AURDEDRAFT_75112: nucleotide-binding domain-containing protein [K00273; EC 1.4.3.3]
* AURDEDRAFT_189035: isocitrate dehydrogenase [K00031; EC 1.1.1.42]
* AURDEDRAFT_116268: FAD dependent oxidoreductase [K00306; EC 1.5.3.1, 1.5.3.7]
* AURDEDRAFT_82983: aldolase [K01640; EC 4.1.3.4]
* AURDEDRAFT_103041: catalase [K03781; EC 1.11.1.6]
* AURDEDRAFT_116746: catalase [K03781; EC 1.11.1.6]
* AURDEDRAFT_117007: catalase-domain-containing protein [K03781; EC 1.11.1.6]
* AURDEDRAFT_125249: heme-dependent catalase [K03781; EC 1.11.1.6]
* AURDEDRAFT_185061: catalase related protein [K03781; EC 1.11.1.6]
* AURDEDRAFT_182541: Cu/Zn superoxide dismutase [K04565; EC 1.15.1.1]
* AURDEDRAFT_116042: Mn superoxide dismutase [K04564; EC 1.15.1.1]
* AURDEDRAFT_117148: manganese superoxide dismutase [K04564; EC 1.15.1.1]
* AURDEDRAFT_136653: hypothetical protein [K04564; EC 1.15.1.1]
* AURDEDRAFT_96343: hypothetical protein [K04564; EC 1.15.1.1]
* AURDEDRAFT_110586: alpha/beta-hydrolase [K08726; EC 3.3.2.10, 3.1.3.76]
* AURDEDRAFT_117379: alpha/beta-hydrolase [K08726; EC 3.3.2.10, 3.1.3.76]
* AURDEDRAFT_117569: alpha/beta-hydrolase [K08726; EC 3.3.2.10, 3.1.3.76]
* AURDEDRAFT_117572: alpha/beta-hydrolase [K08726; EC 3.3.2.10, 3.1.3.76]
* AURDEDRAFT_152313: alpha/beta-hydrolase [K08726; EC 3.3.2.10, 3.1.3.76]
* AURDEDRAFT_175477: alpha/beta-hydrolase [K08726; EC 3.3.2.10, 3.1.3.76]
* AURDEDRAFT_80706: epoxide hydrolase [K08726; EC 3.3.2.10, 3.1.3.76]
* AURDEDRAFT_113593: thioredoxin-like protein [K13299; EC 2.5.1.18]
* AURDEDRAFT_183093: thioredoxin-like protein [K13299; EC 2.5.1.18]
